L-threonine biosynthesis in Methanosphaerula palustris E1-9c

Class: Amino-acid biosynthesis. Proteins placed by automatic annotation (unreviewed entries).

Sub-pathway: L-threonine from L-aspartate
Step 1 of 5: aspartate kinase (EC 2.7.2.4). Genes: Mpal_0401 (B8GJX1)
  L-aspartate + ATP = 4-phospho-L-aspartate + ADP [RHEA:23776]
Step 5 of 5: threonine synthase (EC 4.2.3.1). Genes: Mpal_1560 (B8GIR0)
  O-phospho-L-homoserine + H2O = L-threonine + phosphate [RHEA:10840]

Not placed at a step:
Other members. Genes: Mpal_1993 (B8GDE5), Mpal_1999 (B8GDF1)
